Agmatine biosynthesis in Aliivibrio fischeri ES114

Class: Amine and polyamine biosynthesis. Proteins placed by automatic annotation (unreviewed entries).

Sub-pathway: agmatine from L-arginine
Step 1 of 1: arginine decarboxylase (EC 4.1.1.19). Genes: speA (VF_A0840, Q5DZ86)
  L-arginine + H(+) = agmatine + CO2 [RHEA:17641]
